Lipoprotein biosynthesis (diacylglyceryl transfer) in Meridianimarinicoccus roseus

Class: Protein modification. Proteins placed by automatic annotation (unreviewed entries).

Member: phosphatidylglycerol--prolipoprotein diacylglyceryl transferase (EC 2.5.1.145). Genes: lgt (DKT77_14960, A0A2V2L9M3)
  L-cysteinyl-[prolipoprotein] + a 1,2-diacyl-sn-glycero-3-phospho-(1'-sn-glycerol) = an S-1,2-diacyl-sn-glyceryl-L-cysteinyl-[prolipoprotein] + sn-glycerol 1-phosphate + H(+) [RHEA:56712]
